Heme A biosynthesis in Sulfitobacter delicatus

Class: Porphyrin-containing compound metabolism. Proteins placed by automatic annotation (unreviewed entries).

Sub-pathway: heme A from heme O
Step 1 of 1: heme a synthase (EC 1.17.99.9). Genes: ctaA (SAMN04489759_10549, A0A1G7S162)
  Fe(II)-heme o + 2 A + H2O = Fe(II)-heme a + 2 AH2 [RHEA:63388]
